# Arginine biosynthesis - Procambarus clarkii (red swamp crayfish)
KEGG pathway pcla00220
Organism: Procambarus clarkii (red swamp crayfish) (Eukaryotes > Animals > other Arthropods > Crustaceans)
Genes are placed on KEGG's reference pathway by orthology. The organism may not use every step.
Class: Metabolism > Amino acid metabolism

## Reactions
  N-(L-Arginino)succinate => L-Arginine + Fumarate. N-(L-Arginino)succinate <=> Fumarate + L-Arginine (R01086, EC 4.3.2.1). Catalysed by argininosuccinate lyase: Argl (123774900).
  Ammonia => L-Glutamine. ATP + L-Glutamate + Ammonia <=> ADP + Orthophosphate + L-Glutamine (R00253, EC 6.3.1.2). Catalysed by glutamine synthetase: 123753391.
  L-Glutamine => Carbamoyl phosphate. 2 ATP + L-Glutamine + HCO3- + H2O <=> 2 ADP + Orthophosphate + L-Glutamate + Carbamoyl phosphate (R00575, EC 6.3.5.5). Catalysed by carbamoyl-phosphate synthase / aspartate carbamoyltransferase / dihydroorotase: r (123768968).
  N-Acetylornithine => L-Ornithine. N-Acetylornithine + H2O <=> Acetate + L-Ornithine (R00669, EC 3.5.1.14). Catalysed by aminoacylase: 123745691, 123762308.
  L-Arginine => L-Ornithine + Urea. L-Arginine + H2O <=> L-Ornithine + Urea (R00551, EC 3.5.3.1). Catalysed by arginase: arg (123772865).
  L-Glutamate <=> Ammonia. L-Glutamate + NAD+ + H2O <=> 2-Oxoglutarate + Ammonia + NADH + H+ (R00243, EC 1.4.1.3). Catalysed by glutamate dehydrogenase (NAD(P)+): Gdh (123773685).
  L-Glutamate <=> Ammonia. L-Glutamate + NADP+ + H2O <=> 2-Oxoglutarate + Ammonia + NADPH + H+ (R00248, EC 1.4.1.3). Catalysed by glutamate dehydrogenase (NAD(P)+): Gdh.
  L-Glutamine => Ammonia. L-Glutamine + H2O <=> L-Glutamate + Ammonia (R00256, EC 3.5.1.2, 6.3.5.5). Catalysed by glutaminase: 123767771, 123770658; carbamoyl-phosphate synthase / aspartate carbamoyltransferase / dihydroorotase: r.
  2-Oxoglutarate => L-Glutamate. L-Alanine + 2-Oxoglutarate <=> Pyruvate + L-Glutamate (R00258, EC 2.6.1.2). Catalysed by alanine transaminase: 123757118.
  2-Oxoglutarate => L-Glutamate. L-Aspartate + 2-Oxoglutarate <=> Oxaloacetate + L-Glutamate (R00355, EC 2.6.1.1). Catalysed by aspartate aminotransferase, cytoplasmic: Got1 (123745787); aspartate aminotransferase, mitochondrial: Got2 (123757910).
